L-tryptophan biosynthesis in Spiribacter salilacus

Class: Amino-acid biosynthesis. Proteins placed by automatic annotation (unreviewed entries).

Sub-pathway: L-tryptophan from chorismate
Step 1 of 5: anthranilate synthase (EC 4.1.3.27). Genes: trpE (GH984_04620, A0A6N7QPK7)
  chorismate + L-glutamine = anthranilate + pyruvate + L-glutamate + H(+) [RHEA:21732]
Step 2 of 5: anthranilate phosphoribosyltransferase (EC 2.4.2.18). Genes: trpD (GH984_04605, A0A6N7QRE5)
  N-(5-phospho-beta-D-ribosyl)anthranilate + diphosphate = 5-phospho-alpha-D-ribose 1-diphosphate + anthranilate [RHEA:11768]
Step 3 of 5: phosphoribosylanthranilate isomerase (EC 5.3.1.24). Genes: trpF (GH984_08540, A0A6N7QRX0)
  N-(5-phospho-beta-D-ribosyl)anthranilate = 1-(2-carboxyphenylamino)-1-deoxy-D-ribulose 5-phosphate [RHEA:21540]
Step 4 of 5: indole-3-glycerol-phosphate synthase (EC 4.1.1.48). Genes: trpC (GH984_04600, A0A6N7QS43)
  1-(2-carboxyphenylamino)-1-deoxy-D-ribulose 5-phosphate + H(+) = (1S,2R)-1-C-(indol-3-yl)glycerol 3-phosphate + CO2 + H2O [RHEA:23476]
Step 5 of 5: tryptophan synthase (EC 4.2.1.20). Genes: trpB (GH984_03075, A0A6N7QMQ4), trpB (GH984_08545, A0A6N7QTP3), trpA (GH984_08550, A0A6N7R1A2)
  (1S,2R)-1-C-(indol-3-yl)glycerol 3-phosphate + L-serine = D-glyceraldehyde 3-phosphate + L-tryptophan + H2O [RHEA:10532]
